Organism: Homo sapiens

Predicted complexes listed under this subunit:
- [this subunit], TST, TMEM184A [hu.MAP3]

Subunit: ME2